Fructose and mannose metabolism in unclassified Alistipes (metagenomic species pangenome msp_0849)
Subsystem of Gut microbiome atlas model msp_0849, a genome-scale metabolic model of unclassified Alistipes (metagenomic species pangenome msp_0849). It holds 4 reactions.
The model file names no subsystems; reactions are grouped by the subsystem or pathway that their identifiers have in BiGG, VMH, KEGG or MetaCyc, so a group may be only a fragment of its pathway.

- NAD + Sorbitol ⇌ NADH + H+ + D-Fructose in the cytosol. D-Glucitol:NAD+ 2-oxidoreductase (EC 1.1.1.14, 1.1.1.15), no gene assigned.
- D-mannose-6-phosphate ⇌ D-Mannose1-phosphate in the cytosol. D-Mannose 6-phosphate 1,6-phosphomutase (EC 5.4.2.8), no gene assigned.
- GTP + D-Mannose1-phosphate ⇌ PPi + GDP-mannose in the cytosol. GTP:alpha-D-mannose-1-phosphate guanylyltransferase (EC 2.7.7.13), no gene assigned.
- D-fructose-1-phosphate → Glycerone-phosphate + D-Glyceraldehyde in the cytosol. D-Fructose 1-phosphate D-glyceraldehyde-3-phosphate-lyase (EC 4.1.2.13), no gene assigned.